A KEGG organism pathway
Organism: Bacillus mobilis (Prokaryotes > Bacteria > Bacilli > Bacillus)
Genes are placed on KEGG's reference pathway by orthology. The organism may not use every step.

Reactions
- di-trans,poly-cis-Undecaprenyl diphosphate => di-trans,poly-cis-Undecaprenyl phosphate. di-trans,poly-cis-Undecaprenyl diphosphate + H2O <=> di-trans,poly-cis-Undecaprenyl phosphate + Orthophosphate (R05627, EC 3.6.1.27). Catalysed by undecaprenyl-diphosphatase: MLA2C4_03595, MLA2C4_07320, MLA2C4_14360; undecaprenyl-diphosphatase: MLA2C4_14135, MLA2C4_14480.
- D-Alanine + (DAG)1 (Glc)2 (GlcNAc)1 (Gro)2 (*)1 (P)2 => (Ala)1 (DAG)1 (Glc)2 (GlcNAc)1 (Gro)2 (*)1 (P)2. ATP + D-Alanine + G13185 <=> AMP + Diphosphate + G13186 (R12812, EC 6.1.1.13). Catalysed by D-alanine--poly(phosphoribitol) ligase subunit 1: MLA2C4_07275; membrane protein involved in D-alanine export: dltB (MLA2C4_07270); D-alanine transfer protein: dltD (MLA2C4_07260), dltD (MLA2C4_15050); D-alanine--poly(phosphoribitol) ligase subunit 2: MLA2C4_07265.
- D-Alanine + (DAG)1 (Gal)2 (Glc)1 (Gro)2 (*)1 (P)2 => (Ala)1 (DAG)1 (Gal)2 (Glc)1 (Gro)2 (*)1 (P)2. ATP + D-Alanine + G13192 <=> AMP + Diphosphate + G13193 (R12904, EC 6.1.1.13). Catalysed by D-alanine--poly(phosphoribitol) ligase subunit 1: MLA2C4_07275; membrane protein involved in D-alanine export: dltB; D-alanine transfer protein: dltD; D-alanine--poly(phosphoribitol) ligase subunit 2: MLA2C4_07265.
- UDP-N-acetyl-D-glucosamine + di-trans,poly-cis-Undecaprenyl phosphate => N-Acetyl-alpha-D-glucosaminyl-diphospho-ditrans,octacis-undecaprenol. UDP-N-acetyl-D-glucosamine + di-trans,poly-cis-Undecaprenyl phosphate <=> N-Acetyl-alpha-D-glucosaminyl-diphospho-ditrans,octacis-undecaprenol + UMP (R12859, EC 2.7.8.33). Catalysed by UDP-GlcNAc:undecaprenyl-phosphate/decaprenyl-phosphate GlcNAc-1-phosphate transferase: MLA2C4_26905.
- N-Acetyl-alpha-D-glucosaminyl-diphospho-ditrans,octacis-undecaprenol + UDP-N-acetyl-D-mannosamine => N-Acetyl-beta-D-mannosaminyl-(1->4)-N-acetyl-alpha-D-glucosaminyl-diphospho-ditrans,octacis-undecaprenol. UDP-N-acetyl-D-mannosamine + N-Acetyl-alpha-D-glucosaminyl-diphospho-ditrans,octacis-undecaprenol <=> N-Acetyl-beta-D-mannosaminyl-(1->4)-N-acetyl-alpha-D-glucosaminyl-diphospho-ditrans,octacis-undecaprenol + UDP (R06129, EC 2.4.1.187). Catalysed by N-acetylglucosaminyldiphosphoundecaprenol N-acetyl-beta-D-mannosaminyltransferase: MLA2C4_28080.
- D-Alanine + alpha-Glycosylated WTA => (Ala)1 (Glc)1 (GlcNAc)1 (Gro)2 (ManNAc)1 (*)1 (P)2 (PP-Und)1. ATP + D-Alanine + alpha-Glycosylated WTA <=> AMP + Diphosphate + G13180 (R12863, EC 6.1.1.13). Catalysed by D-alanine--poly(phosphoribitol) ligase subunit 1: MLA2C4_07275; membrane protein involved in D-alanine export: dltB; D-alanine transfer protein: dltD; D-alanine--poly(phosphoribitol) ligase subunit 2: MLA2C4_07265.
- D-Alanine + beta-Glycosylated WTA => (Ala)1 (Glc)1 (GlcNAc)1 (Gro)1 (ManNAc)1 (Rib-ol)2 (*)1 (P)3 (PP-Und)1. ATP + D-Alanine + beta-Glycosylated WTA <=> AMP + Diphosphate + G13171 (R12867, EC 6.1.1.13). Catalysed by D-alanine--poly(phosphoribitol) ligase subunit 1: MLA2C4_07275; membrane protein involved in D-alanine export: dltB; D-alanine transfer protein: dltD; D-alanine--poly(phosphoribitol) ligase subunit 2: MLA2C4_07265.
- D-Alanine + alpha-O-GlcNAcylated WTA => (Ala)1 (GlcNAc)2 (Gro)2 (ManNAc)1 (Rib-ol)1 (*)1 (P)3 (PP-Und)1. ATP + D-Alanine + alpha-O-GlcNAcylated WTA <=> AMP + Diphosphate + G13175 (R12871, EC 6.1.1.13). Catalysed by D-alanine--poly(phosphoribitol) ligase subunit 1: MLA2C4_07275; membrane protein involved in D-alanine export: dltB; D-alanine transfer protein: dltD; D-alanine--poly(phosphoribitol) ligase subunit 2: MLA2C4_07265.
- D-Alanine + beta-O-GlcNAcylated WTA => (Ala)1 (GlcNAc)2 (Gro)2 (ManNAc)1 (Rib-ol)1 (*)1 (P)3 (PP-Und)1. ATP + D-Alanine + beta-O-GlcNAcylated WTA <=> AMP + Diphosphate + G13177 (R12873, EC 6.1.1.13). Catalysed by D-alanine--poly(phosphoribitol) ligase subunit 1: MLA2C4_07275; membrane protein involved in D-alanine export: dltB; D-alanine transfer protein: dltD; D-alanine--poly(phosphoribitol) ligase subunit 2: MLA2C4_07265.
- D-Alanine + (GlcNAc)2 (Gro)2 (ManNAc)1 (Rib-ol)1 (*)1 (P)3 (PP-Und)1 => (Ala)1 (GlcNAc)2 (Gro)2 (ManNAc)1 (Rib-ol)1 (*)1 (P)3 (PP-Und)1. ATP + D-Alanine + G13178 <=> AMP + Diphosphate + G13179 (R12875, EC 6.1.1.13). Catalysed by D-alanine--poly(phosphoribitol) ligase subunit 1: MLA2C4_07275; membrane protein involved in D-alanine export: dltB; D-alanine transfer protein: dltD; D-alanine--poly(phosphoribitol) ligase subunit 2: MLA2C4_07265.
- UDP-N-acetyl-alpha-D-glucosamine => UDP-2-acetamido-4-dehydro-2,6-dideoxyglucose. UDP-N-acetyl-alpha-D-glucosamine <=> UDP-2-acetamido-4-dehydro-2,6-dideoxyglucose + H2O (R10266, EC 4.2.1.135). Catalysed by UDP-N-acetylglucosamine 4,6-dehydratase: MLA2C4_19335.
- UDP-D-glucose + 1,2-Diacyl-sn-glycerol => beta-Glc-DAG. UDP-D-glucose + 1,2-Diacyl-sn-glycerol <=> UDP + beta-Glc-DAG (R12898, EC 2.4.1.315). Catalysed by processive 1,2-diacylglycerol beta-glucosyltransferase: MLA2C4_02655.
- UDP-D-glucose + beta-Glc-DAG => Glc2-DAG. UDP-D-glucose + beta-Glc-DAG <=> UDP + Glc2-DAG (R12899, EC 2.4.1.315). Catalysed by processive 1,2-diacylglycerol beta-glucosyltransferase: MLA2C4_02655.
- Phosphatidylglycerol + Glc2-DAG => GroP-Glc2DAG. Phosphatidylglycerol + Glc2-DAG <=> 1,2-Diacyl-sn-glycerol + GroP-Glc2DAG (R12900, EC 2.7.8.20). Catalysed by lipoteichoic acid synthase: MLA2C4_07490, MLA2C4_15530, MLA2C4_19675, MLA2C4_27060.
- Phosphatidylglycerol + GroP-Glc2DAG => Polyglycerolphosphate lipoteichoic acid. n Phosphatidylglycerol + GroP-Glc2DAG <=> n 1,2-Diacyl-sn-glycerol + Polyglycerolphosphate lipoteichoic acid (R12901). Catalysed by lipoteichoic acid synthase: MLA2C4_07490, MLA2C4_15530, MLA2C4_19675, MLA2C4_27060.
- Phosphatidylglycerol + GroP-Gal-Glc-DAG => Polyglycerolphosphate lipoteichoic acid. n Phosphatidylglycerol + GroP-Gal-Glc-DAG <=> n 1,2-Diacyl-sn-glycerol + Polyglycerolphosphate lipoteichoic acid (R12813). Catalysed by lipoteichoic acid synthase: MLA2C4_07490, MLA2C4_15530, MLA2C4_19675, MLA2C4_27060.

Other genes on the map
- MLA2C4_03195: LytR family transcriptional regulator [K01005; EC 2.7.8.-]
- MLA2C4_04315: LytR family transcriptional regulator [K01005; EC 2.7.8.-]
- MLA2C4_10035: LytR family transcriptional regulator [K01005; EC 2.7.8.-]
- MLA2C4_18615: LytR family transcriptional regulator [K01005; EC 2.7.8.-]
- MLA2C4_26890: LytR family transcriptional regulator [K01005; EC 2.7.8.-]
- MLA2C4_27235: LytR family transcriptional regulator [K01005; EC 2.7.8.-]

The pathway described above: Teichoic acid biosynthesis - Bacillus mobilis
KEGG pathway bmob00552
Class: Metabolism > Glycan biosynthesis and metabolism

Teichoic acids (TAs) are a class of cell surface glycopolymers found in the cell wall of Gram-positive bacteria. They are anionic polymers consisting of glycerol phosphate (GroP) or ribitol phosphate (RboP) repeat units linked by phosphodiester bonds. There are two types of teichoic acids: wall teichoic acid (WTA), which is attached to peptidoglycan by a disaccharide linkage unit, and lipoteichoic acid (LTA), which is attached to the plasma membrane by the Glc-DAG anchor. The repat units of both WTA and LTA may further be modified by glycosyl residues and/or D-alanine esters, generating structural variations.
